Protein modification > targeting peptide maturation > mitochondrion
Salvia bowleyana, MapMan bin assignment (PLAZA 5.0)

Identifier: 18.11.2
Parent bin: Protein modification > targeting peptide maturation
Child terms with annotated genes: Protein modification > targeting peptide maturation > mitochondrion > IMP inner mitochondrial membrane signal peptidase heterodimer (2); Protein modification > targeting peptide maturation > mitochondrion > MPP mitochondrial signal peptidase heterodimer (3); Protein modification > targeting peptide maturation > mitochondrion > preprotein processing peptidase (ICP55) (2); Protein modification > targeting peptide maturation > mitochondrion > mitochondrial intermediate peptidase (OCT1/MIP) (1); Protein modification > targeting peptide maturation > mitochondrion > preprotein processing peptidase (ATP23) (10); Protein modification > targeting peptide maturation > mitochondrion > targeting peptid degrading peptidase (PreP) (1)

Protein modification > targeting peptide maturation > mitochondrion > IMP inner mitochondrial membrane signal peptidase heterodimer (2):
SalBow4G0683, SalBow8G3351

Protein modification > targeting peptide maturation > mitochondrion > MPP mitochondrial signal peptidase heterodimer (3):
SalBow6G2799 SalBow1G3870 SalBow1G0252

Protein modification > targeting peptide maturation > mitochondrion > preprotein processing peptidase (ICP55) (2):
SalBow7G3902, SalBow6G5356

Protein modification > targeting peptide maturation > mitochondrion > mitochondrial intermediate peptidase (OCT1/MIP) (1):
SalBow4G1780

Protein modification > targeting peptide maturation > mitochondrion > preprotein processing peptidase (ATP23) (10):
SalBow1G0530, SalBow1G3957, SalBow1G6722, SalBow2G0798, SalBow3G3347, SalBow5G0434, SalBow5G1640, SalBow5G3830, SalBow5G4242, SalBow8G1447

Protein modification > targeting peptide maturation > mitochondrion > targeting peptid degrading peptidase (PreP) (1):
SalBow6G4323
